Pyridoxine 5'-phosphate biosynthesis in Bos indicus x Bos taurus

Class: Cofactor biosynthesis. Proteins placed by automatic annotation (unreviewed entries).

Sub-pathway: pyridoxine 5'-phosphate from D-erythrose 4-phosphate
Step 3 of 5: phosphoserine transaminase (EC 2.6.1.52). Genes: ENSBIXG00000003594.1 (A0A4W2CU21)
  O-phospho-L-serine + 2-oxoglutarate = 3-phosphooxypyruvate + L-glutamate [RHEA:14329]
